N(7)-methylguanine-tRNA biosynthesis in Halalkalibacter wakoensis JCM 9140

Class: tRNA modification. Proteins placed by automatic annotation (unreviewed entries).

Member: tRNA (guanine(46)-N(7))-methyltransferase (EC 2.1.1.33). Genes: trmB (JCM9140_1810, W4Q345)
  guanosine(46) in tRNA + S-adenosyl-L-methionine = N(7)-methylguanosine(46) in tRNA + S-adenosyl-L-homocysteine [RHEA:42708]
